Glutamate metabolism in Acinetobacter parvus DSM 16617 CIP 108168
Subsystem of EMBL GEMs Acinetobacter parvus DSM 16617 CIP 108168, a genome-scale metabolic model of Acinetobacter parvus DSM 16617 CIP 108168. It holds 6 reactions and 7 genes.
The model file names no subsystems; reactions are grouped by the subsystem or pathway that their identifiers have in BiGG, VMH, KEGG or MetaCyc, so a group may be only a fragment of its pathway.

- L-Glutamine + H2O => L-Glutamate + Ammonium in the periplasm. Glutaminase (EC 6.3.5.5), encoded by ACFPRF_RS09050 [WP_004680567_1].
- ATP + L-Glutamate + Ammonium => ADP + L-Glutamine + H+ + Phosphate in the cytosol. Glutamine synthetase (EC 6.3.1.2), encoded by ACFPRF_RS00765 [WP_004679616_1] or WP_004681232.1.
- L-Glutamine + H2O => L-Glutamate + Ammonium in the cytosol. Glutaminase (EC 6.3.5.5), encoded by pabB [WP_004683001_1].
- L-Glutamate + H2O + Nicotinamide adenine dinucleotide => 2-Oxoglutarate + H+ + Nicotinamide adenine dinucleotide - reduced + Ammonium in the cytosol. Glutamate dehydrogenase  NAD (EC 1.4.1.4), encoded by WP_004681305.1.
- L-Glutamate + H2O + Nicotinamide adenine dinucleotide phosphate <=> 2-Oxoglutarate + H+ + Nicotinamide adenine dinucleotide phosphate - reduced + Ammonium in the cytosol. Glutamate dehydrogenase (NADP) (EC 1.4.1.4), encoded by WP_004681305.1.
- 2-Oxoglutarate + L-Glutamine + H+ + Nicotinamide adenine dinucleotide phosphate - reduced => 2 L-Glutamate + Nicotinamide adenine dinucleotide phosphate in the cytosol. Glutamate synthase (NADPH) (EC 1.4.1.13), encoded by ACFPRF_RS05805 [WP_004683401_1] and WP_004683402.1.

Genes: ACFPRF_RS00765, WP_004681232.1, WP_004681305.1, pabB, ACFPRF_RS09050, ACFPRF_RS05805, WP_004683402.1